AMP biosynthesis via de novo pathway in Flavobacterium johnsoniae UW101

Class: Purine metabolism. Proteins placed by automatic annotation (unreviewed entries).

Sub-pathway: AMP from IMP
Step 1 of 2: adenylosuccinate synthase (EC 6.3.4.4). Genes: purA (Fjoh_0751, A5FLX9)
  IMP + L-aspartate + GTP = N(6)-(1,2-dicarboxyethyl)-AMP + GDP + phosphate + 2 H(+) [RHEA:15753]
Step 2 of 2: adenylosuccinate lyase (EC 4.3.2.2). Genes: Fjoh_5015 (A5F9V7)
  N(6)-(1,2-dicarboxyethyl)-AMP = fumarate + AMP [RHEA:16853]
  (2S)-2-[5-amino-1-(5-phospho-beta-D-ribosyl)imidazole-4-carboxamido]succinate = 5-amino-1-(5-phospho-beta-D-ribosyl)imidazole-4-carboxamide + fumarate [RHEA:23920]
